TCA cycle IV (2-oxoglutarate decarboxylase) in Chlorella ohadii
Subsystem of Chlorella Ohadii GEM (fayazsoleymani/c_ohadii_GEM), a genome-scale metabolic model of Chlorella ohadii. It holds 9 reactions and 22 genes.

- acetyl-CoA + glyoxylate + H2O -> coenzyme A + (S)-malate + H+ in the cytoplasm. malate synthase A;Malate synthase G GlcB;malate synthase G (EC 2.3.3.9), encoded by KAI7842679.1 or KAI7842680.1 or KAI7843294.1 or KAI7843295.1 or KAI7843968.1.
- 1-18:3-2-18:2-monogalactosyldiacylglycerol + 2 Reduced-ferredoxins + 2 H+ + oxygen -> 1-18:3-2-18:3-monogalactosyldiacylglycerol + 2 Oxidized-ferredoxins + 2 H2O in the thylakoidPlastid. 1-18:3-2-18:2-monogalactosyldiacylglycerol desaturase (EC 1.14.99.35), encoded by KAI7841385.1.
- cis-5-enoyl-CoA + oxygen -> trans-2-cis-5-dienoyl-CoA + hydrogen peroxide in the peroxisome. acyl-CoA oxidase;fatty-acyl coenzyme A oxidase (EC 1.3.3.6), encoded by KAI7838260.1 and KAI7838456.1 and KAI7839891.1 and KAI7841362.1 and KAI7841971.1.
- H2O + GlcMan9GlcNAc2-proteins -> D-glucosyl-alpha(1rarr3)- alpha-D-mannose + Man8-GlcNAc2-protein-A123B12 in the cytoplasm. glycoprotein endo-alpha-1,2-mannosidase (EC 3.2.1.130), encoded by KAI7837064.1.
- oxygen + putrescine + H2O -> 4-aminobutanal + ammonium + hydrogen peroxide in the cytoplasm. putrescine oxidase (EC 1.4.3.10), encoded by KAI7844054.1.
- 3-Oxotetradecanoyl-[acp] [mitochondrion] -> 3-Oxotetradecanoyl-[acp] [chloroplast]. tRXN_C05759_mi_ch, no gene assigned.
- sn-glycerol 3-phosphate [mitochondrion] -> sn-glycerol 3-phosphate [chloroplast]. tRXN_GLYCEROL-3P_mi_ch, no gene assigned. Closed in the default model.
- Malonyl-[acyl-carrier protein] + hexadecanoyl-acp -> 3-oxo-stearoyl-ACPs + Acyl-carrier protein + CO2 in the cytoplasm. 3oxoacyl-acp synthase (c18:0), encoded by KAI7840743.1 or (KAI7839836.1 and KAI7841988.1) or KAI7838733.1 or KAI7840744.1 or KAI7836640.1 or KAI7844434.1. Closed in the default model.
- L-serine + THF-GLU-N -> glycine + METHYLENE-THF-GLU-N + H2O in the cytoplasm. serine hydroxymethyltransferase;5,10-methylenetetrahydrofolate:glycine hydroxymethyltransferase_cytoplasm, encoded by KAI7836287.1 or KAI7844416.1. Closed in the default model.